Type IV secretion system in Clostridium cellulosi

Genome GCA_000953215.1 (Clostridia); 2 of 18 orthologous groups present.

- VirD4, Type IV secretion/DNA transfer system ATPase VirD4/TraG/TraD (COG3505): CCDG5_0648 (CDZ23778.1, 610 aa)
- TraF, Type IV secretion/DNA transfer system protease TraF (COG4959): CCDG5_1139 (CDZ24256.1, 196 aa), CCDG5_1268 (CDZ24382.1, 191 aa)
Not found in this genome: VirB1 (COG6031), VirB2 (COG3838), VirB3 (COG3702), VirB4 (COG3451), VirB5 (COG6032), VirB6 (COG3704), VirB7 (COG6033), VirB8 (COG3736), VirB9 (COG3504), VirB10 (COG2948), VirB11 (COG0630), VirD2 (COG3843), VirJ (COG3946), TrbD (COG5268), TrbF (COG3701), TrbL (COG3846)
